L-histidine biosynthesis in Pedobacter jejuensis

Class: Amino-acid biosynthesis. Proteins placed by automatic annotation (unreviewed entries).

Sub-pathway: L-histidine from 5-phospho-alpha-D-ribose 1-diphosphate
Step 1 of 9: ATP phosphoribosyltransferase (EC 2.4.2.17). Genes: hisG (D7004_07860, A0A3N0BXF0)
  1-(5-phospho-beta-D-ribosyl)-ATP + diphosphate = 5-phospho-alpha-D-ribose 1-diphosphate + ATP [RHEA:18473]
Step 3 of 9: phosphoribosyl-AMP cyclohydrolase (EC 3.5.4.19); phosphoribosyl-ATP diphosphatase (EC 3.6.1.31). Genes: hisI (D7004_07895, A0A3N0BXL3)
  1-(5-phospho-beta-D-ribosyl)-5'-AMP + H2O = 1-(5-phospho-beta-D-ribosyl)-5-[(5-phospho-beta-D-ribosylamino)methylideneamino]imidazole-4-carboxamide [RHEA:20049]
  1-(5-phospho-beta-D-ribosyl)-ATP + H2O = 1-(5-phospho-beta-D-ribosyl)-5'-AMP + diphosphate + H(+) [RHEA:22828]
Step 4 of 9: 1-(5-phosphoribosyl)-5-[(5-phosphoribosylamino)methylideneamino]imidazole-4-carboxamide isomerase (EC 5.3.1.16). Genes: hisA (D7004_07885, A0A3N0BX15)
  1-(5-phospho-beta-D-ribosyl)-5-[(5-phospho-beta-D-ribosylamino)methylideneamino]imidazole-4-carboxamide = 5-[(5-phospho-1-deoxy-D-ribulos-1-ylimino)methylamino]-1-(5-phospho-beta-D-ribosyl)imidazole-4-carboxamide [RHEA:15469]
Step 5 of 9: imidazole glycerol-phosphate synthase (EC 4.3.2.10). Genes: hisF (D7004_07890, A0A3N0BWH2)
  5-[(5-phospho-1-deoxy-D-ribulos-1-ylimino)methylamino]-1-(5-phospho-beta-D-ribosyl)imidazole-4-carboxamide + L-glutamine = D-erythro-1-(imidazol-4-yl)glycerol 3-phosphate + 5-amino-1-(5-phospho-beta-D-ribosyl)imidazole-4-carboxamide + L-glutamate + H(+) [RHEA:24793]
Step 5 of 9: imidazole glycerol-phosphate synthase (EC 4.3.2.10); glutaminase (EC 3.5.1.2). Genes: hisH (D7004_07880, A0A3N0BWC7)
  5-[(5-phospho-1-deoxy-D-ribulos-1-ylimino)methylamino]-1-(5-phospho-beta-D-ribosyl)imidazole-4-carboxamide + L-glutamine = D-erythro-1-(imidazol-4-yl)glycerol 3-phosphate + 5-amino-1-(5-phospho-beta-D-ribosyl)imidazole-4-carboxamide + L-glutamate + H(+) [RHEA:24793]
  L-glutamine + H2O = L-glutamate + NH4(+) [RHEA:15889]
Step 6 of 9: imidazoleglycerol-phosphate dehydratase (EC 4.2.1.19); histidinol-phosphatase (EC 3.1.3.15). Genes: hisB (D7004_07875, A0A3N0BWJ8)
  D-erythro-1-(imidazol-4-yl)glycerol 3-phosphate = 3-(imidazol-4-yl)-2-oxopropyl phosphate + H2O [RHEA:11040]
  L-histidinol phosphate + H2O = L-histidinol + phosphate [RHEA:14465]
Step 7 of 9: histidinol-phosphate transaminase (EC 2.6.1.9). Genes: hisC (D7004_07870, A0A3N0BWB5)
  L-histidinol phosphate + 2-oxoglutarate = 3-(imidazol-4-yl)-2-oxopropyl phosphate + L-glutamate [RHEA:23744]
Step 9 of 9: histidinol dehydrogenase (EC 1.1.1.23). Genes: hisD (D7004_07865, A0A3N0BWC1)
  L-histidinol + 2 NAD(+) + H2O = L-histidine + 2 NADH + 3 H(+) [RHEA:20641]
